Organism: Actinidia chinensis
Source: MapMan bin assignment (PLAZA 5.0)

Genes assigned to this bin (2):
- Actinidia01706
- Actinidia08168

MapMan bin: RNA processing > pre-mRNA splicing > U2-type-intron-specific major spliceosome > U1 small nuclear ribonucleoprotein particle (snRNP) > accessory protein activities > pre-mRNA splicing factor (RBM25)
Identifier: 16.2.1.1.5.1
Parent bin: RNA processing > pre-mRNA splicing > U2-type-intron-specific major spliceosome > U1 small nuclear ribonucleoprotein particle (snRNP) > accessory protein activities
